One subsystem of Path2Models BMID000000141359, a genome-scale metabolic model of Drosophila persimilis: 38 reactions and 49 genes.
The model assigns no subsystems; reactions are grouped by the KEGG pathway of their KEGG reaction, so a group may be only a fragment of its pathway. Arrows are two-way because the pipeline did not curate directions.

1. UDP-glucose:NAD+ 6-oxidoreductase, EC 1.1.1.22
   H2O + UDP-D-glucose(2-) + 2 NAD(+) <=> 3 H(+) + 2 NADH(2-) + UDP-alpha-D-glucuronate(3-)  (intracellular)
   Genes: sgl
   KEGG R00286

2. NADH:ferricytochrome-b5 oxidoreductase, EC 1.6.2.2
   2 ferrocytochrome b5 + NAD(+) <=> NADH(2-) + 2 ferricytochrome b5  (intracellular)
   Genes: LOC6600593
   KEGG R00100

3. UDP-D-glucuronate carboxy-lyase (UDP-D-xylose-forming), EC 4.1.1.35
   H(+) + UDP-alpha-D-glucuronate(3-) <=> CO(2) + UDP-alpha-D-xylose  (intracellular)
   Genes: Uxs
   KEGG R01384

4. GDP-L-fucose:NADP+ 4-oxidoreductase (3,5-epimerizing), EC 1.1.1.271
   H(+) + GDP-4-dehydro-6-deoxy-alpha-D-mannose(2-) + NADPH <=> GDP-beta-L-fucose(2-) + NADP(+)  (intracellular)
   Genes: Gmer
   KEGG R05692

5. GDP-mannose 4,6-hydro-lyase (GDP-4-dehydro-6-deoxy-D-mannose-forming), EC 4.2.1.47
   H2O + GDP-4-dehydro-6-deoxy-alpha-D-mannose(2-) <=> GDP-alpha-D-mannose  (intracellular)
   Genes: Gmd
   KEGG R00888

6. GTP:alpha-D-mannose-1-phosphate guanylyltransferase, EC 2.7.7.13
   H(+) + GTP + alpha-D-mannose 1-phosphate(2-) <=> diphosphate(3-) + GDP-alpha-D-mannose  (intracellular)
   Genes: Gmppa or Gmppb
   KEGG R00885

7. GDP:D-mannose-1-phosphate guanylyltransferase, EC 2.7.7.22
   H(+) + GDP-alpha-D-mannose + phosphate <=> H(+) + GDP(2-) + alpha-D-mannose 1-phosphate(2-)  (intracellular)
   Genes: Gmppa or Gmppb
   KEGG R00883

8. D-mannose 6-phosphate 1,6-phosphomutase, EC 5.4.2.8
   alpha-D-mannose 1-phosphate(2-) <=> D-mannopyranose 6-phosphate(2-)  (intracellular)
   Genes: Pmm2
   KEGG R01818

9. ATP:D-mannose 6-phosphotransferase, EC 2.7.1.1, 2.7.1.7
   H(+) + D-mannopyranose 6-phosphate(2-) + ADP <=> D-mannopyranose + ATP  (intracellular)
   Genes: LOC6591196 or Hex-A or LOC6591646 or Hex-t1
   KEGG R01326

10. Protein-N(pai)-phosphohistidine:sugar N(pai)-phosphotransferase, EC 2.7.1.69
   2 H(+) + D-mannopyranose 6-phosphate(2-) + Protein histidine <=> D-mannopyranose + Protein N(pi)-phospho-L-histidine  (intracellular)
   Genes: LOC6591196 or Hex-A or LOC6591646 or Hex-t1
   KEGG R02630

11. D-mannose-6-phosphate aldose-ketose-isomerase, EC 5.3.1.8
   beta-D-fructofuranose 6-phosphate(2-) <=> D-mannopyranose 6-phosphate(2-)  (intracellular)
   Genes: Mpi
   KEGG R00772, R01819

12. UTP:alpha-D-glucose-1-phosphate uridylyltransferase, EC 2.7.7.9
   H(+) + diphosphate(3-) + UDP-D-glucose(2-) <=> H(+) + UTP (3-) + alpha-D-glucose 1-phosphate(2-)  (intracellular)
   Genes: UGP
   KEGG R00289

13. alpha-D-Glucose 1-phosphate 1,6-phosphomutase, EC 5.4.2.10, 5.4.2.2, 5.4.2.5, 5.4.2.6, 5.4.2.8
   alpha-D-glucose 6-phosphate(2-) <=> alpha-D-glucose 1-phosphate(2-)  (intracellular)
   Genes: Pgm2a or Pgm1
   KEGG R00959

14. UDP-glucose:alpha-D-galactose-1-phosphate uridylyltransferase, EC 2.7.7.12
   alpha-D-galactose 1-phosphate(2-) + UDP-D-glucose(2-) <=> alpha-D-glucose 1-phosphate(2-) + UDP-alpha-D-galactose  (intracellular)
   Genes: Galt
   KEGG R00955

15. UDP-glucose 4-epimerase, EC 5.1.3.2
   UDP-D-glucose(2-) <=> UDP-alpha-D-galactose  (intracellular)
   Genes: Dper_GL20702
   KEGG R00291

16. UTP:alpha-D-galactose-1-phosphate uridylyltransferase, EC 2.7.7.10
   H(+) + diphosphate(3-) + UDP-alpha-D-galactose <=> H(+) + UTP (3-) + alpha-D-galactose 1-phosphate(2-)  (intracellular)
   Genes: Galt
   KEGG R00502

17. ATP:D-galactose 1-phosphotransferase, EC 2.7.1.6
   H(+) + alpha-D-galactose 1-phosphate(2-) + ADP <=> ATP + D-galactopyranose  (intracellular)
   Genes: Galk
   KEGG R01092

18. UTP:N-acetyl-alpha-D-glucosamine-1-phosphate uridylyltransferase, EC 2.7.7.23
   H(+) + diphosphate(3-) + UDP-N-acetyl-alpha-D-glucosamine(2-) <=> H(+) + UTP (3-) + N-acetyl-alpha-D-glucosamine 1-phosphate(2-)  (intracellular)
   Genes: mmy
   KEGG R00416

19. N-Acetyl-D-glucosamine 1-phosphate 1,6-phosphomutase, EC 5.4.2.3
   N-acetyl-D-glucosamine 6-phosphate <=> N-acetyl-alpha-D-glucosamine 1-phosphate(2-)  (intracellular)
   Genes: nst
   KEGG R08193

20. CTP:N-acetylneuraminate cytidylyltransferase, EC 2.7.7.43
   H(+) + diphosphate(3-) + CMP-N-acetyl-beta-neuraminate <=> N-acetylneuraminate + CTP(3-)  (intracellular)
   Genes: Csas
   KEGG R01117

21. N-Acetylneuraminate 9-phosphate phosphohydrolase, EC 3.1.3.29
   H2O + N-acetylneuraminate-9-phosphate <=> N-acetylneuraminate + phosphate  (intracellular)
   Genes: LOC6596886
   KEGG R01805

22. phosphoenolpyruvate:N-acetyl-D-mannosamine C-(1-carboxyvinyl)transferase (phosphate-hydrolysing, 2-carboxy-2-oxoethyl-forming), EC 2.5.1.56, 4.1.3.19
   H2O + N-acetyl-alpha-D-mannosamine + phosphoenolpyruvate <=> N-acetylneuraminate + phosphate  (intracellular)
   Genes: NANS
   KEGG R01804

23. CTP:N-glycoloylneuraminate cytidylyltransferase, EC 2.7.7.43
   H(+) + diphosphate(3-) + CMP-N-glycoloyl-beta-neuraminate(2-) <=> N-glycoloylneuraminate + CTP(3-)  (intracellular)
   Genes: Csas
   KEGG R04215

24. D-Mannitol:NAD+ 2-oxidoreductase, EC 2.7.1.59
   H(+) + N-acetyl-D-glucosamine 6-phosphate + ADP <=> N-acetyl-D-glucosamine + ATP  (intracellular)
   Genes: LOC6587987
   KEGG R01201

25. chitobiose N-acetylglucosaminohydrolase, EC 3.2.1.52
   N,N'-diacetylchitobiose + H2O <=> 2 N-acetyl-D-glucosamine  (intracellular)
   Genes: LOC6600802 or Hexo2 or LOC6597244 or Hexo1
   KEGG R00022, R06141

26. D-Mannitol:NAD+ 2-oxidoreductase, EC 3.2.1.14
   H2O + chitin <=> N-acetyl-D-glucosamine + chitin  (intracellular)
   Genes: LOC6600875 or LOC6600870 or LOC6600871 or LOC6600874 or Cht6 or Cht11 or LOC6593818 or Dper_GL20757 or Cht2 or LOC6587201
   KEGG R01206, R06081

27. [1,4-(N-Acetyl-beta-D-glucosaminyl)]n glycanohydrolase, EC 3.2.1.14
   H2O + chitin <=> N-acetyl-D-glucosaminide + chitin  (intracellular)
   Genes: LOC6600875 or LOC6600870 or LOC6600871 or LOC6600874 or Cht6 or Cht11 or LOC6593818 or Dper_GL20757 or Cht2 or LOC6587201
   KEGG R02334, R06082

28. UDP-N-acetyl-D-glucosamine:chitin 4-beta-N-acetylglucosaminyl-transferase, EC 2.4.1.16
   UDP + chitin <=> UDP-N-acetyl-alpha-D-glucosamine(2-) + chitin  (intracellular)
   Genes: kkv or Chs2
   KEGG R02335, R06028

29. phosphoenolpyruvate:N-acetyl-D-mannosamine-6-phosphate C-(1-carboxyvinyl)transferase (phosphate-hydrolysing, 2-carboxy-2-oxoethyl-forming), EC 2.5.1.56, 2.5.1.57
   N-acetyl-D-mannosamine-6-phosphate + H2O + phosphoenolpyruvate <=> N-acetylneuraminate-9-phosphate + phosphate  (intracellular)
   Genes: NANS
   KEGG R04435

30. N-Acetyl-D-glucosamine-6-phosphate amidohydrolase, EC 3.5.1.25
   H2O + N-acetyl-D-glucosamine 6-phosphate <=> acetate + 2-ammonio-2-deoxy-D-glucopyranose 6-phosphate(1-)  (intracellular)
   Genes: LOC6597237
   KEGG R02059

31. L-glutamine:D-fructose-6-phosphate isomerase (deaminating), EC 2.6.1.16
   L-glutamine zwitterion + beta-D-fructofuranose 6-phosphate(2-) <=> 2-ammonio-2-deoxy-D-glucopyranose 6-phosphate(1-) + L-glutamate  (intracellular)
   Genes: LOC6594658 or Gfat2 or Oscillin
   KEGG R00768

32. D-glucosamine-6-phosphate aminohydrolase (ketol isomerizing), EC 3.5.99.6
   H2O + 2-ammonio-2-deoxy-D-glucopyranose 6-phosphate(1-) <=> NH4(+) + beta-D-fructofuranose 6-phosphate(2-)  (intracellular)
   Genes: Oscillin or LOC6594658 or Gfat2
   KEGG R00765

33. alpha-D-Glucose 6-phosphate ketol-isomerase, EC 5.3.1.9
   beta-D-fructofuranose 6-phosphate(2-) <=> alpha-D-glucose 6-phosphate(2-)  (intracellular)
   Genes: Pgi
   KEGG R02740

34. ATP:alpha-D-glucose 6-phosphotransferase, EC 2.7.1.1, 2.7.1.2
   H(+) + alpha-D-glucose 6-phosphate(2-) + ADP <=> ATP + alpha-D-glucose  (intracellular)
   Genes: LOC6591196 or Hex-A or LOC6591646 or Hex-t1 or G6P or LOC6595753
   KEGG R01786

35. Polyphosphate:D-glucose 6-phosphotransferase, EC 2.7.1.63
   an oligophosphate + alpha-D-glucose <=> an oligophosphate + alpha-D-glucose 6-phosphate(2-)  (intracellular)
   Genes: LOC6591196 or G6P or Hex-A or LOC6591646 or Hex-t1 or LOC6595753
   KEGG R02189

36. ATP:D-fructose 6-phosphotransferase, EC 2.7.1.1, 2.7.1.4
   H(+) + ADP + beta-D-fructofuranose 6-phosphate(2-) <=> beta-D-fructofuranose + ATP  (intracellular)
   Genes: LOC6591196 or Hex-A or LOC6591646 or Hex-t1
   KEGG R00760, R00867

37. acetyl-CoA:D-glucosamine-6-phosphate N-acetyltransferase, EC 2.3.1.4
   H(+) + CoA + N-acetyl-D-glucosamine 6-phosphate <=> acetyl-CoA(4-) + 2-ammonio-2-deoxy-D-glucopyranose 6-phosphate(1-)  (intracellular)
   Genes: Gnpnat
   KEGG R02058

38. ATP:D-glucosamine 6-phosphotransferase, EC 2.7.1.1, 2.7.1.59, 2.7.1.8
   H(+) + 2-ammonio-2-deoxy-D-glucopyranose 6-phosphate(1-) + ADP <=> ATP + 2-ammonio-2-deoxy-D-glucopyranose  (intracellular)
   Genes: LOC6591196 or Hex-A or LOC6591646 or Hex-t1
   KEGG R01961

Subsystem: Amino sugar and nucleotide sugar metabolism